Biosynthesis of various siderophores - Pectobacterium punjabense
KEGG pathway ppuj00975
Organism: Pectobacterium punjabense (Prokaryotes > Bacteria > Enterobacteria > Pectobacterium)
Projected from a reference pathway through KEGG orthologs, so not all of it need apply to this organism.
Class: Metabolism > Biosynthesis of other secondary metabolites

[Reactions]
- Links L-Aspartate 4-semialdehyde and L-2,4-Diaminobutanoate. L-Glutamate + L-Aspartate 4-semialdehyde <=> 2-Oxoglutarate + L-2,4-Diaminobutanoate (R06977, EC 2.6.1.76). Catalysed by diaminobutyrate-2-oxoglutarate transaminase: E2566_10950.
- Links L-2,4-Diaminobutanoate and 1,3-Diaminopropane. L-2,4-Diaminobutanoate <=> 1,3-Diaminopropane + CO2 (R07650, EC 4.1.1.86). Catalysed by L-2,4-diaminobutyrate decarboxylase: E2566_10945.
